# Nucleotide metabolism > purines > ribonucleotide (RN) anabolism > adenylosuccinate lyase

Organism: Helianthus annuus
Source: MapMan bin assignment (PLAZA 5.0)

Genes assigned to this bin (4):
- HanXRQChr14g0459901
- HanXRQChr01g0017651
- HanXRQChr11g0322721
- HanXRQChr07g0202751

Identifier: 6.1.1.8
Parent bin: Nucleotide metabolism > purines > ribonucleotide (RN) anabolism
